Organism: Rhodopirellula bahusiensis. Proteins placed by automatic annotation (unreviewed entries).

Sub-pathway: CoA from (R)-pantothenate
Step 1 of 5: pantothenate kinase (EC 2.7.1.33). Genes: coaX (CEE69_21670, A0A2G1W3S5)
  (R)-pantothenate + ATP = (R)-4'-phosphopantothenate + ADP + H(+) [RHEA:16373]
Step 4 of 5: pantetheine-phosphate adenylyltransferase (EC 2.7.7.3). Genes: coaD (CEE69_16225, A0A2G1W5J3)
  (R)-4'-phosphopantetheine + ATP + H(+) = 3'-dephospho-CoA + diphosphate [RHEA:19801]
Step 5 of 5: dephospho-CoA kinase (EC 2.7.1.24). Genes: coaE (CEE69_18870, A0A2G1W475)
  3'-dephospho-CoA + ATP = ADP + CoA + H(+) [RHEA:18245]

Pathway: coenzyme A biosynthesis (cofactor biosynthesis) in Rhodopirellula bahusiensis.
